Organism: Pollutimonas nitritireducens. Proteins placed by automatic annotation (unreviewed entries).

Sub-pathway: D-glyceraldehyde 3-phosphate and glycerone phosphate from D-glucose
Step 2 of 4: glucose-6-phosphate isomerase (EC 5.3.1.9). Genes: pgi (CR155_00325, A0A2N4UKK0)
  alpha-D-glucose 6-phosphate = beta-D-fructose 6-phosphate [RHEA:11816]
Step 4 of 4: fructose-bisphosphate aldolase (EC 4.1.2.13). Genes: CR155_15215 (A0A2N4UDN5)
  beta-D-fructose 1,6-bisphosphate = D-glyceraldehyde 3-phosphate + dihydroxyacetone phosphate [RHEA:14729]

Sub-pathway: D-glyceraldehyde 3-phosphate from glycerone phosphate
Step 1 of 1: triose-phosphate isomerase (EC 5.3.1.1). Genes: tpiA (CR155_11315, A0A2N4UG57)
  D-glyceraldehyde 3-phosphate = dihydroxyacetone phosphate [RHEA:18585]

Sub-pathway: pyruvate from D-glyceraldehyde 3-phosphate
Step 2 of 5: phosphoglycerate kinase (EC 2.7.2.3). Genes: pgk (CR155_15225, A0A2N4UDP0)
  (2R)-3-phosphoglycerate + ATP = (2R)-3-phospho-glyceroyl phosphate + ADP [RHEA:14801]
Step 3 of 5: phosphoglycerate mutase (2,3-diphosphoglycerate-dependent) (EC 5.4.2.11); phosphoglycerate mutase (2,3-diphosphoglycerate-independent) (EC 5.4.2.12). Genes: gpmA (CR155_18340, A0A2N4UBS7)
  (2R)-2-phosphoglycerate = (2R)-3-phosphoglycerate [RHEA:15901]
Step 4 of 5: phosphopyruvate hydratase (EC 4.2.1.11). Genes: eno (CR155_10130, A0A2N4UFL8)
  (2R)-2-phosphoglycerate = phosphoenolpyruvate + H2O [RHEA:10164]
Step 5 of 5: pyruvate kinase (EC 2.7.1.40). Genes: pyk (CR155_06280, A0A2N4UJ52)
  pyruvate + ATP = phosphoenolpyruvate + ADP + H(+) [RHEA:18157]

Pathway: glycolysis (carbohydrate degradation) in Pollutimonas nitritireducens.
